Pathway: Nitrogen metabolism - Polaribacter litorisediminis
KEGG pathway plit00910
Organism: Polaribacter litorisediminis (Prokaryotes > Bacteria > Bacteroidota > Polaribacter)
Projected from a reference pathway through KEGG orthologs, so not all of it need apply to this organism.
Class: Metabolism > Energy metabolism

The biological process of the nitrogen cycle is a complex interplay among different microorganisms catalyzing different reactions, where nitrogen is found in various oxidation states ranging from +5 in nitrate to -3 in ammonia. The core nitrogen cycle involves four reduction pathways and two oxidation pathways. Nitrogen fixation is the process of reducing atmospheric molecular nitrogen to ammonia, a biologically useful reduced form incorporated into amino acids and other vital compounds. The ability of fixing atmospheric nitrogen by the nitrogenase enzyme complex is present in restricted prokaryotes (diazotrophs). The other reduction pathways are assimilatory nitrate reduction and dissimilatory nitrate reduction both for conversion to ammonia, and denitrification. Denitrification is a respiration in which nitrate or nitrite is reduced as a terminal electron acceptor under low oxygen or anoxic conditions, producing gaseous nitrogen compounds (N2, NO and N2O) to the atmosphere. The two oxidation pathways are nitrification and anaerobic ammonium oxidation (anammox). Nitrification is the oxidation of ammonia (NH3) with oxygen into nitrite followed by the oxidation of nitrite into nitrate. The first step is performed by ammonia-oxidizing microorganisms (e.g., Nitrosomonas and Nitrosococcus) and the second step by nitrite-oxidizing microorganisms (e.g., Nitrobacter). Anammox is a biochemical process of oxidizing ammonium (NH4+) into dinitrogen gas (N2) using nitrite as an electron acceptor. It occurs in the anammoxosome, a membrane bound compartment inside the cytoplasm, of anammox bacteria (e.g., Planctomycetes).

Reactions
Ammonia => L-Glutamine. ATP + L-Glutamate + Ammonia <=> ADP + Orthophosphate + L-Glutamine (R00253, EC 6.3.1.2). Catalysed by glutamine synthetase: K8354_10930, K8354_10935.
L-Glutamate <=> Ammonia. L-Glutamate + NADP+ + H2O <=> 2-Oxoglutarate + Ammonia + NADPH + H+ (R00248, EC 1.4.1.13, 1.4.1.4). Catalysed by glutamate dehydrogenase (NADP+): gdhA (K8354_15775); glutamate synthase (NADPH) large chain: gltB (K8354_10830); glutamate synthase (NADPH) small chain: K8354_10835.
L-Glutamine => L-Glutamate. 2 L-Glutamate + NADP+ <=> L-Glutamine + 2-Oxoglutarate + NADPH + H+ (R00114, EC 1.4.1.13). Catalysed by glutamate synthase (NADPH) large chain: gltB; glutamate synthase (NADPH) small chain: K8354_10835.
CO2 => HCO3-. HCO3- + H+ <=> CO2 + H2O (R10092, EC 4.2.1.1). Catalysed by carbonic anhydrase: can (K8354_17555).
Nitrile => Ammonia. Nitrile + 2 H2O <=> Carboxylate + Ammonia (R00540, EC 3.5.5.1). Catalysed by nitrilase: K8354_01015.
